One subsystem of EMBL GEMs Micromonospora avicenniae DSM 45758, a genome-scale metabolic model of Micromonospora avicenniae DSM 45758: 16 reactions and 19 genes.
The model file names no subsystems; reactions are grouped by the subsystem or pathway that their identifiers have in BiGG, VMH, KEGG or MetaCyc, so a group may be only a fragment of its pathway.

1. Allantoate amidinohydrolase  reversible, EC 3.5.3.4
   Allantoate + H2O <=> (-)-Ureidoglycolate + Urea  (cytosol)
   Genes: WP_076470355.1

2. Phosphoribosylpyrophosphate synthetase, EC 2.7.6.1
   ATP + Alpha-D-Ribose 5-phosphate <=> AMP + H+ + 5-Phospho-alpha-D-ribose 1-diphosphate  (cytosol)
   Genes: WP_076472141.1 or WP_076474125.1

3. ATP phosphoribosyltransferase, EC 2.4.2.17
   ATP + 5-Phospho-alpha-D-ribose 1-diphosphate => Diphosphate + 1-(5-Phosphoribosyl)-ATP  (cytosol)
   Genes: WP_076472865.1

4. Phosphoribosyl-ATP pyrophosphatase, EC 3.6.1.31
   H2O + 1-(5-Phosphoribosyl)-ATP => H+ + Diphosphate + 1-(5-Phosphoribosyl)-AMP  (cytosol)
   Genes: WP_076472866.1

5. Phosphoribosyl-AMP cyclohydrolase, EC 3.5.4.19
   H2O + 1-(5-Phosphoribosyl)-AMP => 1-(5-Phosphoribosyl)-5-[(5-phosphoribosylamino)methylideneamino]imidazole-4-carboxamide  (cytosol)
   Genes: WP_076468273.1

6. 1-(5-phosphoribosyl)-5-[(5-phosphoribosylamino)methylideneamino)imidazole-4-carboxamide isomerase, EC 5.3.1.16
   1-(5-Phosphoribosyl)-5-[(5-phosphoribosylamino)methylideneamino]imidazole-4-carboxamide <=> 5-[(5-phospho-1-deoxyribulos-1-ylamino)methylideneamino]-1-(5-phosphoribosyl)imidazole-4-carboxamide  (cytosol)
   Genes: WP_076467830.1

7. Imidazole-glycerol-3-phosphate synthase, EC 4.1.3.-
   L-Glutamine + 5-[(5-phospho-1-deoxyribulos-1-ylamino)methylideneamino]-1-(5-phosphoribosyl)imidazole-4-carboxamide => 5-Amino-1-(5-Phospho-D-ribosyl)imidazole-4-carboxamide + D-erythro-1-(Imidazol-4-yl)glycerol 3-phosphate + L-Glutamate + H+  (cytosol)
   Genes: WP_076467817.1

8. Imidazoleglycerol-phosphate dehydratase, EC 4.2.1.19
   D-erythro-1-(Imidazol-4-yl)glycerol 3-phosphate => H2O + 3-(Imidazol-4-yl)-2-oxopropyl phosphate  (cytosol)
   Genes: WP_076467836.1

9. Histidinol-phosphate transaminase, EC 2.6.1.9
   L-Glutamate + 3-(Imidazol-4-yl)-2-oxopropyl phosphate => 2-Oxoglutarate + L-Histidinol phosphate  (cytosol)
   Genes: WP_076467033.1 or WP_076467837.1 or WP_084753079.1

10. Histidinol-phosphatase, EC 3.1.3.15
   H2O + L-Histidinol phosphate => L-Histidinol + Phosphate  (cytosol)
   Genes: WP_076472126.1 or WP_084752575.1

11. Histidinol dehydrogenase, EC 1.1.1.23
   H2O + L-Histidinol + 2 NAD+ => 3 H+ + L-Histidine + 2 NADH  (cytosol)
   Genes: WP_076467839.1

12. Histidase r, EC 4.3.1.3
   L-Histidine => Ammonium + Urocanate  (cytosol)
   Genes: WP_076470353.1

13. Urocanase, EC 4.2.1.49
   H2O + Urocanate => 4-Imidazolone-5-propanoate  (cytosol)
   Genes: WP_076470356.1

14. Imidazolonepropionase, EC 3.5.2.7
   H2O + 4-Imidazolone-5-propanoate => H+ + N-Formimidoyl-L-glutamate  (cytosol)
   Genes: WP_076470568.1

15. FORGLUIH, EC 3.5.3.13
   2 H+ + H2O + N-Formimidoyl-L-glutamate => Ammonia + N-Formyl-L-glutamate  (cytosol)
   Genes: WP_076470354.1

16. N-Formyl-L-glutamate amidohydrolase, EC 3.5.1.68
   H2O + N-Formyl-L-glutamate => Formate + L-Glutamate + 2 H+  (cytosol)

Genes: WP_076470355.1, WP_076472865.1, WP_076470354.1, WP_076470353.1, WP_076467839.1, WP_076472126.1, WP_084752575.1, WP_076467033.1, WP_076467837.1, WP_084753079.1, WP_076467817.1, WP_076467836.1, WP_076470568.1, WP_076468273.1, WP_076472866.1, WP_076467830.1, WP_076472141.1, WP_076474125.1, WP_076470356.1

Subsystem: Histidine metabolism